A KEGG organism pathway
Organism: Rhodococcus antarcticus (Prokaryotes > Bacteria > Actinomycetota > Rhodococcus)
Genes are placed on KEGG's reference pathway by orthology. The organism may not use every step.

## Reactions
- Bromoxynil => 3,5-Dibromo-4-hydroxybenzamide. Bromoxynil + H2O <=> 3,5-Dibromo-4-hydroxybenzamide (R07780, EC 4.2.1.84). Catalysed by nitrile hydratase subunit alpha: RHODO2019_03045.
- 5-Fluoromuconolactone => 2-Maleylacetate. 5-Fluoromuconolactone + H2O <=> 2-Maleylacetate + Hydrofluoric acid (R08120, EC 3.1.1.45). Catalysed by carboxymethylenebutenolidase: RHODO2019_15265, RHODO2019_15585, RHODO2019_15830, RHODO2019_16850.
- 4-Fluoromuconolactone => 2-Maleylacetate. 4-Fluoromuconolactone + H2O <=> 2-Maleylacetate + Hydrofluoric acid (R08121, EC 3.1.1.45). Catalysed by carboxymethylenebutenolidase: RHODO2019_15265, RHODO2019_15585, RHODO2019_15830, RHODO2019_16850.

Name of this pathway: Fluorobenzoate degradation - Rhodococcus antarcticus
KEGG pathway rant00364
Class: Metabolism > Xenobiotics biodegradation and metabolism
